Naphthalene degradation - Jannaschia ovalis
KEGG pathway jov00626
Organism: Jannaschia ovalis (Prokaryotes > Bacteria > Alphaproteobacteria > Jannaschia)
Projected from a reference pathway through KEGG orthologs, so not all of it need apply to this organism.
Only part of this genome's gene assignments is listed here.
Class: Metabolism > Xenobiotics biodegradation and metabolism

## Reactions
* 1-Hydroxymethylnaphthalene => 1-Naphthaldehyde. 1-Hydroxymethylnaphthalene + NAD+ <=> 1-Naphthaldehyde + NADH + H+ (R06917, EC 1.1.1.1). Catalysed by S-(hydroxymethyl)glutathione dehydrogenase / alcohol dehydrogenase: P8627_09050.
* (2-Naphthyl)methanol => 2-Naphthaldehyde. (2-Naphthyl)methanol + NAD+ <=> 2-Naphthaldehyde + NADH + H+ (R06927, EC 1.1.1.1). Catalysed by S-(hydroxymethyl)glutathione dehydrogenase / alcohol dehydrogenase: P8627_09050.
